MapMan bin: Carbohydrate metabolism > nucleotide sugar biosynthesis > UDP-D-glucuronic acid biosynthesis > myo-inositol oxidation pathway (MIOP) > D-glucuronic acid kinase
Species: Cucumis sativus L.
Database: MapMan bin assignment (PLAZA 5.0)
Identifier: 3.13.3.2.2
Parent bin: Carbohydrate metabolism > nucleotide sugar biosynthesis > UDP-D-glucuronic acid biosynthesis > myo-inositol oxidation pathway (MIOP)

Genes assigned to this bin (1):
- CsaV3_5G027030
